Organism: Subdoligranulum variabile DSM 15176, genome GCF_025152575.1 (Clostridia); 10 of 11 orthologous groups of one pathway present.

- PrsA, Phosphoribosylpyrophosphate synthetase (COG0462; EC 2.7.6.1): NQ490_RS02560 (WP_040917782.1, 389 aa)
  D-ribose 5-phosphate + ATP = 5-phospho-alpha-D-ribose 1-diphosphate + AMP + H(+)
- HisG, ATP phosphoribosyltransferase (COG0040; EC 2.4.2.17): NQ490_RS12100 (WP_007046061.1, 526 aa)
  1-(5-phospho-beta-D-ribosyl)-ATP + diphosphate = 5-phospho-alpha-D-ribose 1-diphosphate + ATP
- HisI2, Phosphoribosyl-ATP pyrophosphohydrolase (COG0140; EC 3.6.1.31): NQ490_RS12130 (WP_007046067.1, 218 aa)
  1-(5-phospho-beta-D-ribosyl)-ATP + H2O = 1-(5-phospho-beta-D-ribosyl)-5'-AMP + diphosphate + H(+)
- HisI1, Phosphoribosyl-AMP cyclohydrolase (COG0139; EC 3.5.4.19): NQ490_RS12130 (WP_007046067.1, 218 aa)
  1-(5-phospho-beta-D-ribosyl)-5'-AMP + H2O = 1-(5-phospho-beta-D-ribosyl)-5-[(5-phospho-beta-D-ribosylamino)methylideneamino]imidazole-4-carboxamide
- HisA, Phosphoribosylformimino-5-aminoimidazole carboxamide ribonucleotide (ProFAR) isomerase (COG0106; EC 5.3.1.16): NQ490_RS12120 (WP_007046065.1, 238 aa)
  1-(5-phospho-beta-D-ribosyl)-5-[(5-phospho-beta-D-ribosylamino)methylideneamino]imidazole-4-carboxamide = 5-[(5-phospho-1-deoxy-D-ribulos-1-ylimino)methylamino]-1-(5-phospho-beta-D-ribosyl)imidazole-4-carboxamide
- HisF, Imidazole glycerol-phosphate, synthase subunit (COG0107; EC 4.3.2.10): NQ490_RS04005 (WP_007047565.1, 255 aa), NQ490_RS12125 (WP_007046066.1, 252 aa)
  5-[(5-phospho-1-deoxy-D-ribulos-1-ylimino)methylamino]-1-(5-phospho-beta-D-ribosyl)imidazole-4-carboxamide + L-glutamine = D-erythro-1-(imidazol-4-yl)glycerol 3-phosphate + 5-amino-1-(5-phospho-beta-D-ribosyl)imidazole-4-carboxamide + L-glutamate + H(+)
- HisH, Imidazole glycerol-phosphate synthase, glutamine amidotransferase subunit (COG0118; EC 4.3.2.10): NQ490_RS04000 (WP_007047564.1, 215 aa), NQ490_RS12115 (WP_007046064.1, 205 aa)
  5-[(5-phospho-1-deoxy-D-ribulos-1-ylimino)methylamino]-1-(5-phospho-beta-D-ribosyl)imidazole-4-carboxamide + L-glutamine = D-erythro-1-(imidazol-4-yl)glycerol 3-phosphate + 5-amino-1-(5-phospho-beta-D-ribosyl)imidazole-4-carboxamide + L-glutamate + H(+)
- HisB2, Imidazole glycerol-phosphate dehydratase (COG0131; EC 4.2.1.19): NQ490_RS09675 (WP_007045561.1, 195 aa)
  D-erythro-1-(imidazol-4-yl)glycerol 3-phosphate = 3-(imidazol-4-yl)-2-oxopropyl phosphate + H2O
- HIS2, Histidinol phosphatase, PHP family (COG1387; EC 3.1.3.15): NQ490_RS12135 (WP_007046068.1, 275 aa), NQ490_RS14440 (WP_007046440.1, 249 aa)
  L-histidinol phosphate + H2O = L-histidinol + phosphate
- HisD, Histidinol dehydrogenase (COG0141; EC 1.1.1.23): NQ490_RS12105 (WP_007046062.1, 429 aa)
  L-histidinol + 2 NAD(+) + H2O = L-histidine + 2 NADH + 3 H(+)
Not found in this genome: HisB1/GmhB (COG0241)

Pathway or system: Histidine biosynthesis.
